A KEGG organism pathway
Organism: Antarcticibacterium flavum (Prokaryotes > Bacteria > Bacteroidota > Antarcticibacterium)
Derived from the reference map by orthology, which does not show that the pathway is active here.

## Reactions
  (S)-3-Hydroxyhexadecanoyl-CoA <=> 3-Oxopalmitoyl-CoA. (S)-3-Hydroxyhexadecanoyl-CoA + NAD+ <=> 3-Oxopalmitoyl-CoA + NADH + H+ (R04737, EC 1.1.1.35). Catalysed by 3-hydroxyacyl-CoA dehydrogenase: FHG64_03550.
  3-Oxopalmitoyl-CoA <=> Tetradecanoyl-CoA + Acetyl-CoA. Tetradecanoyl-CoA + Acetyl-CoA <=> CoA + 3-Oxopalmitoyl-CoA (R03991, EC 2.3.1.16). Catalysed by acetyl-CoA acyltransferase: FHG64_03560.
  (S)-3-Hydroxytetradecanoyl-CoA <=> 3-Oxotetradecanoyl-CoA. (S)-3-Hydroxytetradecanoyl-CoA + NAD+ <=> 3-Oxotetradecanoyl-CoA + NADH (R04739, EC 1.1.1.35). Catalysed by 3-hydroxyacyl-CoA dehydrogenase: FHG64_03550.
  3-Oxotetradecanoyl-CoA <=> Lauroyl-CoA + Acetyl-CoA. Lauroyl-CoA + Acetyl-CoA <=> CoA + 3-Oxotetradecanoyl-CoA (R03858, EC 2.3.1.16). Catalysed by acetyl-CoA acyltransferase: FHG64_03560.
  (S)-3-Hydroxydodecanoyl-CoA <=> 3-Oxododecanoyl-CoA. (S)-3-Hydroxydodecanoyl-CoA + NAD+ <=> 3-Oxododecanoyl-CoA + NADH + H+ (R04741, EC 1.1.1.35). Catalysed by 3-hydroxyacyl-CoA dehydrogenase: FHG64_03550.
  3-Oxododecanoyl-CoA <=> Decanoyl-CoA + Acetyl-CoA. Decanoyl-CoA + Acetyl-CoA <=> CoA + 3-Oxododecanoyl-CoA (R04742, EC 2.3.1.16). Catalysed by acetyl-CoA acyltransferase: FHG64_03560.
  (S)-Hydroxydecanoyl-CoA <=> 3-Oxodecanoyl-CoA. (S)-Hydroxydecanoyl-CoA + NAD+ <=> 3-Oxodecanoyl-CoA + NADH + H+ (R04743, EC 1.1.1.35). Catalysed by 3-hydroxyacyl-CoA dehydrogenase: FHG64_03550.
  3-Oxodecanoyl-CoA <=> Octanoyl-CoA + Acetyl-CoA. Octanoyl-CoA + Acetyl-CoA <=> CoA + 3-Oxodecanoyl-CoA (R03778, EC 2.3.1.16). Catalysed by acetyl-CoA acyltransferase: FHG64_03560.
  (S)-3-Hydroxyoctanoyl-CoA <=> 3-Oxooctanoyl-CoA. (S)-3-Hydroxyoctanoyl-CoA + NAD+ <=> 3-Oxooctanoyl-CoA + NADH + H+ (R04745, EC 1.1.1.35). Catalysed by 3-hydroxyacyl-CoA dehydrogenase: FHG64_03550.
  3-Oxooctanoyl-CoA <=> Hexanoyl-CoA + Acetyl-CoA. Hexanoyl-CoA + Acetyl-CoA <=> CoA + 3-Oxooctanoyl-CoA (R04747, EC 2.3.1.16). Catalysed by acetyl-CoA acyltransferase: FHG64_03560.
  (S)-Hydroxyhexanoyl-CoA <=> 3-Oxohexanoyl-CoA. (S)-Hydroxyhexanoyl-CoA + NAD+ <=> 3-Oxohexanoyl-CoA + NADH + H+ (R04748, EC 1.1.1.35). Catalysed by 3-hydroxyacyl-CoA dehydrogenase: FHG64_03550.
  3-Oxohexanoyl-CoA <=> Butanoyl-CoA + Acetyl-CoA. Acetyl-CoA + Butanoyl-CoA <=> CoA + 3-Oxohexanoyl-CoA (R01177, EC 2.3.1.16, 2.3.1.9). Catalysed by acetyl-CoA C-acetyltransferase: FHG64_00225; acetyl-CoA acyltransferase: FHG64_03560.
  (S)-3-Hydroxybutanoyl-CoA <=> Acetoacetyl-CoA. (S)-3-Hydroxybutanoyl-CoA + NAD+ <=> Acetoacetyl-CoA + NADH + H+ (R01975, EC 1.1.1.35). Catalysed by 3-hydroxyacyl-CoA dehydrogenase: FHG64_03550.
  Acetoacetyl-CoA <=> Acetyl-CoA. 2 Acetyl-CoA <=> CoA + Acetoacetyl-CoA (R00238, EC 2.3.1.16, 2.3.1.9). Catalysed by acetyl-CoA C-acetyltransferase: FHG64_00225; acetyl-CoA acyltransferase: FHG64_03560.
  Hexadecanoic acid <=> Palmitoyl-CoA. ATP + Hexadecanoic acid + CoA <=> AMP + Palmitoyl-CoA + Diphosphate (R01280, EC 6.2.1.3). Catalysed by long-chain-fatty-acid---CoA ligase: FHG64_03515.
  Glutaryl-CoA => Crotonoyl-CoA. Glutaryl-CoA + FAD <=> FADH2 + Crotonoyl-CoA + CO2 (R02487, EC 1.3.8.6). Catalysed by glutaryl-CoA dehydrogenase: FHG64_05555, FHG64_11385.

Name of this pathway: Fatty acid degradation - Antarcticibacterium flavum
KEGG pathway afla00071
Class: Metabolism > Lipid metabolism

## Modules complete in this genome
  beta-Oxidation, acyl-CoA synthesis (M00086)
